Organism: Jiella pacifica. Proteins placed by automatic annotation (unreviewed entries).

Sub-pathway: sn-glycerol 3-phosphate from glycerol
Step 1 of 1: glycerol kinase (EC 2.7.1.30). Genes: glpK (GTK09_03270, A0A6N9T0I1)
  glycerol + ATP = sn-glycerol 3-phosphate + ADP + H(+) [RHEA:21644]

Pathway: glycerol degradation via glycerol kinase pathway (polyol metabolism) in Jiella pacifica.
